Multi-process regulation > phosphatidylinositol and inositol phosphate system > biosynthesis > phosphatidylinositol kinase activities > phosphatidylinositol 4-phosphate 5-kinase (PIP5K)
Beta vulgaris subsp. vulgaris, MapMan bin assignment (MapMan store resource 534)

Identifier: 27.6.1.4.2
Parent bin: Multi-process regulation > phosphatidylinositol and inositol phosphate system > biosynthesis > phosphatidylinositol kinase activities

Genes assigned to this bin (7):
bv1_000300_xgug bv1_003750_ujgj bv2_041650_xtnr bv3_062890_zepg bv4_084270_ytmx bv6_143810_xeix bv7_179260_jgzz
